Gluconeogenesis in Salinibacillus kushneri

Class: Carbohydrate biosynthesis. Proteins placed by automatic annotation (unreviewed entries).

Member: fructose-bisphosphatase (EC 3.1.3.11). Genes: fbp (SAMN05421676_10298, A0A1I0ACC3)
  beta-D-fructose 1,6-bisphosphate + H2O = beta-D-fructose 6-phosphate + phosphate [RHEA:11064]
Member: glucose-6-phosphate isomerase (EC 5.3.1.9). Genes: pgi (SAMN05421676_10147, A0A1H9Y7U6)
  alpha-D-glucose 6-phosphate = beta-D-fructose 6-phosphate [RHEA:11816]
Member: triose-phosphate isomerase (EC 5.3.1.1). Genes: tpiA (SAMN05421676_101200, A0A1H9YLQ5), SAMN05421676_101434 (A0A1H9Z9A1)
  D-glyceraldehyde 3-phosphate = dihydroxyacetone phosphate [RHEA:18585]
Member: phosphoenolpyruvate carboxykinase (ATP) (EC 4.1.1.49). Genes: pckA (SAMN05421676_10115, A0A1H9Y422)
  oxaloacetate + ATP = phosphoenolpyruvate + ADP + CO2 [RHEA:18617]
Member: L-serine ammonia-lyase (EC 4.3.1.17). Genes: SAMN05421676_10935 (A0A1I0HJC4)
  L-serine = pyruvate + NH4(+) [RHEA:19169]
